Path2Models BMID000000141994: Biosynthesis of vancomycin group antibiotics
Organism: Oceanimonas sp. (strain GK1)
1 reaction and 4 genes.
The model assigns no subsystems; reactions are grouped by the KEGG pathway of their KEGG reaction, so a group may be only a fragment of its pathway. Arrows are two-way because the pipeline did not curate directions.

1. dTDPglucose 4,6-hydro-lyase (MNXR5009_i), EC 4.2.1.46
   H2O + dTDP-4-dehydro-6-deoxy-alpha-D-glucose <-> dTDP-alpha-D-glucose  (intracellular)
   Genes: GU3_12860 or MetaCyc_GI6E_1711_MONOMER or MetaCyc_GI6E_2673_MONOMER or MetaCyc_GI6E_3060_MONOMER